MapMan bin: Solute transport > carrier-mediated transport > MFS superfamily > OCT family > nicotinate transporter (NiaP)
Species: Petunia axillaris
Database: MapMan bin assignment (PLAZA 5.0)
Identifier: 24.2.2.3.1
Parent bin: Solute transport > carrier-mediated transport > MFS superfamily > OCT family

Genes assigned to this bin (4):
Peaxi162Scf00038g02654 Peaxi162Scf00474g00008 Peaxi162Scf00474g00017 Peaxi162Scf01347g00143
